Organism: Natrinema pellirubrum DSM 15624. Proteins placed by automatic annotation (unreviewed entries).

Sub-pathway: chorismate from D-erythrose 4-phosphate and phosphoenolpyruvate
Step 3 of 7: 3-dehydroquinate dehydratase (EC 4.2.1.10). Genes: aroD (C488_16057, L0JR34)
  3-dehydroquinate = 3-dehydroshikimate + H2O [RHEA:21096]
Step 4 of 7: shikimate dehydrogenase (NADP(+)) (EC 1.1.1.25). Genes: aroE (C488_15797, L9YDY5)
  shikimate + NADP(+) = 3-dehydroshikimate + NADPH + H(+) [RHEA:17737]
Step 5 of 7: shikimate kinase (EC 2.7.1.71). Genes: aroK (C488_02041, L0JJS1)
  shikimate + ATP = 3-phosphoshikimate + ADP + H(+) [RHEA:13121]
Step 6 of 7: 3-phosphoshikimate 1-carboxyvinyltransferase (EC 2.5.1.19). Genes: aroA (C488_08827, L0JPG0)
  3-phosphoshikimate + phosphoenolpyruvate = 5-O-(1-carboxyvinyl)-3-phosphoshikimate + phosphate [RHEA:21256]
Step 7 of 7: chorismate synthase (EC 4.2.3.5). Genes: aroC (C488_08807, L0JN92)
  5-O-(1-carboxyvinyl)-3-phosphoshikimate = chorismate + phosphate [RHEA:21020]

Pathway: chorismate biosynthesis (metabolic intermediate biosynthesis) in Natrinema pellirubrum DSM 15624.
